(R)-mevalonate biosynthesis in Lachancea nothofagi CBS 11611

Class: Metabolic intermediate biosynthesis. Proteins placed by automatic annotation (unreviewed entries).

Sub-pathway: (R)-mevalonate from acetyl-CoA
Step 3 of 3: hydroxymethylglutaryl-CoA reductase (NADPH) (EC 1.1.1.34). Genes: LANO_0B01618G (A0A1G4IVA1)
  (R)-mevalonate + 2 NADP(+) + CoA = (3S)-3-hydroxy-3-methylglutaryl-CoA + 2 NADPH + 2 H(+) [RHEA:15989]
